Naphthalene degradation - Enterococcus casseliflavus
KEGG pathway ecas00626
Organism: Enterococcus casseliflavus (Prokaryotes > Bacteria > Bacilli > Enterococcus)
Derived from the reference map by orthology, which does not show that the pathway is active here.
Class: Metabolism > Xenobiotics biodegradation and metabolism

## Reactions
  1-Hydroxymethylnaphthalene => 1-Naphthaldehyde. 1-Hydroxymethylnaphthalene + NAD+ <=> 1-Naphthaldehyde + NADH + H+ (R06917, EC 1.1.1.1). Catalysed by S-(hydroxymethyl)glutathione dehydrogenase / alcohol dehydrogenase: ECBG_00351; acetaldehyde dehydrogenase / alcohol dehydrogenase: ECBG_01601.
  (2-Naphthyl)methanol => 2-Naphthaldehyde. (2-Naphthyl)methanol + NAD+ <=> 2-Naphthaldehyde + NADH + H+ (R06927, EC 1.1.1.1). Catalysed by S-(hydroxymethyl)glutathione dehydrogenase / alcohol dehydrogenase: ECBG_00351; acetaldehyde dehydrogenase / alcohol dehydrogenase: ECBG_01601.
